# Cell cycle organisation > cytokinesis > cell-plate formation > SNARE cell-plate vesicle fusion complex > Qa-SNARE component KNOLLE

Organism: Anthoceros agrestis
Source: MapMan bin assignment (PLAZA 5.0)

Genes assigned to this bin (1):
- AagrBONN_evm.TU.Sc2ySwM_362.2422

Identifier: 13.4.2.3.1
Parent bin: Cell cycle organisation > cytokinesis > cell-plate formation > SNARE cell-plate vesicle fusion complex
